APEX1-Independent Resolution of AP Sites via the Single Nucleotide Replacement Pathway

Organism: Gallus gallus
Source: Reactome R-GGA-5649702; GO: base-excision repair, gap-filling (GO:0006287)

Inferred computationally, by protein orthology, from the curated human pathway; names of forms and residue numbers follow that pathway's proteins.

Parent pathway: Resolution of Abasic Sites (AP sites)

PMID: 15260972, 16982218, 11163244

Steps in order:

Reaction 1: NEIL1,NEIL2 displace OGG1 from AP-dsDNA
Reaction: NEIL1,NEIL2 + OGG1:AP-dsDNA -> OGG1(1-345) + NEIL1,NEIL2:AP-dsDNA
Compartment: nucleoplasm
Where:
  NEIL1,NEIL2 = any of NEIL1, NEIL2
  OGG1:AP-dsDNA = complex of OGG1(1-345), Ghost homologue of AP-dsDNA
  NEIL1,NEIL2:AP-dsDNA = complex of NEIL1,NEIL2, Ghost homologue of AP-dsDNA
PMID: 15260972, 11904416, 12097317
Follows, from another pathway: Excision of 8-oxoguanine by OGG1 glycosylase (in Cleavage of the damaged purine); Excision of FapyG by OGG1 glycosylase (in Cleavage of the damaged pyrimidine)
Followed by: step 2

Reaction 2: NEIL1,NEIL2 incises DNA strand 5' to the AP site
Reaction: NEIL1,NEIL2:AP-dsDNA -> NEIL1,NEIL2:SSB(3'Pi-5'dRP)-dsDNA
Compartment: nucleoplasm
Enzyme or catalyst: NEIL1,NEIL2:AP-dsDNA, DNA-(apurinic or apyrimidinic site) endonuclease activity (active unit: NEIL1,NEIL2) (EC 4.2.99.18)
Where:
  NEIL1,NEIL2:SSB(3'Pi-5'dRP)-dsDNA = complex of NEIL1,NEIL2, Ghost homologue of SSB(3'Pi-5'dRP)-dsDNA
PMID: 15260972, 16982218
Follows, from another pathway: NEIL1 cleaves DHU from damaged DNA (in Cleavage of the damaged pyrimidine); NEIL1 cleaves FapyA from damaged DNA (in Cleavage of the damaged pyrimidine); NEIL1 cleaves FapyG from damaged DNA (in Cleavage of the damaged pyrimidine); NEIL2 cleaves 5-OHU from damaged DNA (in Cleavage of the damaged pyrimidine)
Followed by: step 3

Reaction 3: NEIL1,NEIL2 recruits POLB to incised AP site
Reaction: POLB + NEIL1,NEIL2:SSB(3'Pi-5'dRP)-dsDNA -> NEIL1:NEIL2:POLB:SSB(3'Pi-5'dRP)-dsDNA
Compartment: nucleoplasm
Where:
  NEIL1:NEIL2:POLB:SSB(3'Pi-5'dRP)-dsDNA = complex of POLB, NEIL1,NEIL2:SSB(3'Pi-5'dRP)-dsDNA
PMID: 15260972, 16982218
Followed by: step 4

Reaction 4: POLB excises the NEIL1,NEIL2-bound AP site (5'dRP)
Reaction: NEIL1:NEIL2:POLB:SSB(3'Pi-5'dRP)-dsDNA -> NEIL1,NEIL2:POLB:SSB(3'Pi)-gap-dsDNA + SUGP
Compartment: nucleoplasm
Enzyme or catalyst: NEIL1:NEIL2:POLB:SSB(3'Pi-5'dRP)-dsDNA, DNA-(apurinic or apyrimidinic site) endonuclease activity (active unit: POLB) (EC 4.2.99.18)
Where:
  NEIL1,NEIL2:POLB:SSB(3'Pi)-gap-dsDNA = complex of NEIL1,NEIL2, Ghost homologue of SSB(3'Pi)-gap-dsDNA, POLB
  SUGP = phospho sugar
PMID: 15260972, 16982218

Genes (4): NEIL1, NEIL2, OGG1, POLB